# Glycosaminoglycan biosynthesis - chondroitin sulfate / dermatan sulfate - Apis mellifera (honey bee)
KEGG pathway ame00532
Organism: Apis mellifera (honey bee) (Eukaryotes > Animals > Insects > Hymenoptera)
The steps and any description are KEGG's general ones. This genome's genes are matched to them by orthology.
Class: Metabolism > Glycan biosynthesis and metabolism

[Glycosaminoglycan biosynthesis, linkage tetrasaccharide (module M00057, complete in this genome)]
(1) [Protein]-L-serine => (Xyl)1 (Ser)1. UDP-D-xylose + [Protein]-L-serine <=> UDP + G00154 (R05925, EC 2.4.2.26). Catalysed by protein xylosyltransferase: oxt (413854).
(2) (Xyl)1 (Ser)1 => (Gal)1 (Xyl)1 (Ser)1. UDP-D-galactose + G00154 <=> UDP + G00155 (R05926, EC 2.4.1.133). Catalysed by xylosylprotein 4-beta-galactosyltransferase: beta4GalT7 (551662).
(3) (Gal)1 (Xyl)1 (Ser)1 => (Gal)2 (Xyl)1 (Ser)1. UDP-D-galactose + G00155 <=> UDP + G00156 (R05927, EC 2.4.1.134). Catalysed by galactosylxylosylprotein 3-beta-galactosyltransferase: beta3GalTII (102655877).
(4) (Gal)2 (Xyl)1 (Ser)1 => (Gal)2 (GlcA)1 (Xyl)1 (Ser)1. UDP-D-glucuronate + G00156 <=> UDP + G00157 (R05928, EC 2.4.1.135). Catalysed by galactosylgalactosylxylosylprotein 3-beta-glucuronosyltransferase 3: GlcAT-I (413271).

[Glycosaminoglycan biosynthesis, chondroitin sulfate backbone (module M00058, partly present)]
(1) (Gal)2 (GlcA)1 (Xyl)1 (Ser)1 => (Gal)2 (GalNAc)1 (GlcA)1 (Xyl)1 (Ser)1. Reaction R05929. No gene is listed for this step.
(2) (Gal)2 (GalNAc)1 (GlcA)1 (Xyl)1 (Ser)1 => (Gal)2 (GalNAc)1 (GlcA)2 (Xyl)1 (Ser)1. UDP-D-glucuronate + G00158 <=> UDP + G00159 (R05931, EC 2.4.1.226). Catalysed by chondroitin polymerizing factor: Chpf (100579040); chondroitin sulfate synthase: Chsy (413549).
(3) (Gal)2 (GalNAc)1 (GlcA)2 (Xyl)1 (Ser)1 => (Gal)2 (GalNAc)2 (GlcA)2 (Xyl)1 (Ser)1. UDP-N-acetyl-D-galactosamine + G00159 <=> UDP + G00160 (R05932, EC 2.4.1.175). Catalysed by chondroitin polymerizing factor: Chpf; chondroitin sulfate synthase: Chsy.

[Other genes on the map]
* 550998: carbohydrate sulfotransferase 11 [K01017; EC 2.8.2.5]
* 100576099: carbohydrate sulfotransferase 11-like isoform X1 [K01017; EC 2.8.2.5]

[Modules complete in this genome]
* Glycosaminoglycan biosynthesis, linkage tetrasaccharide (M00057)
